# Novobiocin biosynthesis - Nasibacterium caprae ZY210820
KEGG pathway ncap00401
Organism: Nasibacterium caprae ZY210820
Derived from the reference map by orthology, which does not show that the pathway is active here.
Only part of this genome's gene assignments is listed here.
Class: Metabolism > Biosynthesis of other secondary metabolites

## Reactions
* L-Tyrosine <=> 3-(4-Hydroxyphenyl)pyruvate. L-Tyrosine + 2-Oxoglutarate <=> 3-(4-Hydroxyphenyl)pyruvate + L-Glutamate (R00734, EC 2.6.1.9). Catalysed by histidinol-phosphate aminotransferase: hisC (LU301_00425).
